A KEGG organism pathway
Organism: Sphingopyxis indica (Prokaryotes > Bacteria > Alphaproteobacteria > Sphingopyxis)
Projected from a reference pathway through KEGG orthologs, so not all of it need apply to this organism.
Only part of this genome's gene assignments is listed here.

## Reactions
  2,6-Dichlorohydroquinone => 2-Chloromaleylacetate. 2,6-Dichlorohydroquinone + Oxygen + H2O <=> 2-Chloromaleylacetate + Hydrochloric acid (R05408, EC 1.13.11.-). Catalysed by 2,6-dichloro-p-hydroquinone 1,2-dioxygenase: KNJ79_18410.
  2-Chloromaleylacetate => 2-Maleylacetate. 2-Chloromaleylacetate + NADH <=> 2-Maleylacetate + NAD+ + Cl- (R05355, EC 1.3.1.32). Catalysed by maleylacetate reductase: KNJ79_17970, KNJ79_17980, KNJ79_21075.
  Lindane => gamma-Pentachlorocyclohexene. Lindane <=> gamma-Pentachlorocyclohexene + Hydrochloric acid (R05386, EC 4.5.1.-). Catalysed by gamma-hexachlorocyclohexane dehydrochlorinase: KNJ79_19675.
  gamma-Pentachlorocyclohexene => 1,3,4,6-Tetrachloro-1,4-cyclohexadiene. gamma-Pentachlorocyclohexene <=> 1,3,4,6-Tetrachloro-1,4-cyclohexadiene + Hydrochloric acid (R05387, EC 4.5.1.-). Catalysed by gamma-hexachlorocyclohexane dehydrochlorinase: KNJ79_19675.
  1,3,4,6-Tetrachloro-1,4-cyclohexadiene => 2,4,5-Trichloro-2,5-cyclohexadiene-1-ol. 1,3,4,6-Tetrachloro-1,4-cyclohexadiene + H2O <=> 2,4,5-Trichloro-2,5-cyclohexadiene-1-ol + Hydrochloric acid (R05369, EC 3.8.1.5). Catalysed by haloalkane dehalogenase: KNJ79_19310.
  2,4,5-Trichloro-2,5-cyclohexadiene-1-ol => 2,5-Dichloro-2,5-cyclohexadiene-1,4-diol. 2,4,5-Trichloro-2,5-cyclohexadiene-1-ol + H2O <=> 2,5-Dichloro-2,5-cyclohexadiene-1,4-diol + Hydrochloric acid (R05370, EC 3.8.1.5). Catalysed by haloalkane dehalogenase: KNJ79_19310.
  2,5-Dichloro-2,5-cyclohexadiene-1,4-diol => 2,5-Dichlorohydroquinone. 2,5-Dichloro-2,5-cyclohexadiene-1,4-diol + NAD+ <=> 2,5-Dichlorohydroquinone + NADH + H+ (R05243, EC 1.3.1.-). Catalysed by 2,5-dichloro-2,5-cyclohexadiene-1,4-diol dehydrogenase 1: KNJ79_19480, KNJ79_19735; 2,5-dichloro-2,5-cyclohexadiene-1,4-diol dehydrogenase 2: KNJ79_19670.
  2,5-Dichlorohydroquinone => Chlorohydroquinone. 2,5-Dichlorohydroquinone + 2 Glutathione <=> Chlorohydroquinone + Glutathione disulfide + Hydrochloric acid (R05269, EC 2.5.1.-). Catalysed by 2,5-dichlorohydroquinone reductive dechlorinase: linD (KNJ79_19690).
  Chlorohydroquinone => Hydroquinone. Hydrochloric acid + Hydroquinone + Glutathione disulfide <=> Chlorohydroquinone + 2 Glutathione (R05267, EC 2.5.1.-). Catalysed by 2,5-dichlorohydroquinone reductive dechlorinase: linD.
  Hydroquinone => cis,cis-4-Hydroxymuconic semialdehyde. Hydroquinone + Oxygen <=> cis,cis-4-Hydroxymuconic semialdehyde (R05246, EC 1.13.11.66). Catalysed by hydroquinone 1,2-dioxygenase: KNJ79_19535, linE (KNJ79_19710).
  2,5-Dichloro-carboxymethylenebut-2-en-4-olide => 2,5-Dichloro-4-oxohex-2-enedioate. 2,5-Dichloro-carboxymethylenebut-2-en-4-olide + H2O <=> 2,5-Dichloro-4-oxohex-2-enedioate (R06835, EC 3.1.1.45). Catalysed by carboxymethylenebutenolidase: KNJ79_17175, KNJ79_21080, KNJ79_21950.
  2,5-Dichloro-4-oxohex-2-enedioate => 2-Chloro-3-oxoadipate. 2,5-Dichloro-4-oxohex-2-enedioate + 2 NADH + 2 H+ <=> 2-Chloro-3-oxoadipate + Hydrochloric acid + 2 NAD+ (R06848, EC 1.3.1.32). Catalysed by maleylacetate reductase: KNJ79_17970, KNJ79_17980, KNJ79_21075.
  Chloroacetic acid => Glycolate. Chloroacetic acid + H2O <=> Glycolate + Hydrochloric acid (R05287, EC 3.8.1.2). Catalysed by 2-haloacid dehalogenase: KNJ79_18760.
  cis-2-Chloro-4-carboxymethylenebut-2-en-1,4-olide => 2-Chloromaleylacetate. cis-2-Chloro-4-carboxymethylenebut-2-en-1,4-olide + H2O <=> 2-Chloromaleylacetate (R05511, EC 3.1.1.45). Catalysed by carboxymethylenebutenolidase: KNJ79_17175, KNJ79_21080, KNJ79_21950.
  trans-4-Carboxymethylenebut-2-en-4-olide => 2-Maleylacetate. trans-4-Carboxymethylenebut-2-en-4-olide + H2O <=> 2-Maleylacetate (R06838, EC 3.1.1.45). Catalysed by carboxymethylenebutenolidase: KNJ79_17175, KNJ79_21080, KNJ79_21950.
  2,4-Dichlorophenol => 3,5-Dichlorocatechol. 2,4-Dichlorophenol + Oxygen + NADPH + H+ <=> 3,5-Dichlorocatechol + NADP+ + H2O (R03997, EC 1.14.13.20). Catalysed by 2,4-dichlorophenol 6-monooxygenase: KNJ79_21045.
  4-Chlorophenol => 4-Chlorocatechol. 4-Chlorophenol + Oxygen + NADPH + H+ <=> 4-Chlorocatechol + NADP+ + H2O (R05441, EC 1.14.13.20). Catalysed by 2,4-dichlorophenol 6-monooxygenase: KNJ79_21045.
  cis-4-Carboxymethylenebut-2-en-4-olide => 2-Maleylacetate. cis-4-Carboxymethylenebut-2-en-4-olide + H2O <=> 2-Maleylacetate (R03893, EC 3.1.1.45). Catalysed by carboxymethylenebutenolidase: KNJ79_17175, KNJ79_21080, KNJ79_21950.
  3-Chloro-cis,cis-muconate => Protoanemonin. 3-Chloro-cis,cis-muconate <=> Protoanemonin + Hydrochloric acid + CO2 (R05390, EC 5.5.1.1). Catalysed by muconate cycloisomerase: KNJ79_21035, KNJ79_21060.
  Protoanemonin => cis-Acetylacrylate. Protoanemonin + H2O <=> cis-Acetylacrylate (R05510, EC 3.1.1.45). Catalysed by carboxymethylenebutenolidase: KNJ79_17175, KNJ79_21080, KNJ79_21950.
  beta-1,2,3,4,5,6-Hexachlorocyclohexane => beta-2,3,4,5,6-Pentachlorocyclohexanol. beta-1,2,3,4,5,6-Hexachlorocyclohexane + H2O <=> beta-2,3,4,5,6-Pentachlorocyclohexanol + Hydrochloric acid (R07669, EC 3.8.1.5). Catalysed by haloalkane dehalogenase: KNJ79_19310.
  beta-2,3,4,5,6-Pentachlorocyclohexanol => beta-2,3,5,6-Tetrachloro-1,4-cyclohexanediol. beta-2,3,4,5,6-Pentachlorocyclohexanol + H2O <=> beta-2,3,5,6-Tetrachloro-1,4-cyclohexanediol + Hydrochloric acid (R07670, EC 3.8.1.5). Catalysed by haloalkane dehalogenase: KNJ79_19310.
  2,3,5-Trichlorodienelactone => 2,3,5-Trichloromaleylacetate. 2,3,5-Trichlorodienelactone + H2O <=> 2,3,5-Trichloromaleylacetate (R09136, EC 3.1.1.45). Catalysed by carboxymethylenebutenolidase: KNJ79_17175, KNJ79_21080, KNJ79_21950.
  2,3,5-Trichloromaleylacetate => 2,4-Dichloro-3-oxoadipate. 2,3,5-Trichloromaleylacetate + 2 NADH + 2 H+ <=> 2,4-Dichloro-3-oxoadipate + 2 NAD+ + Hydrochloric acid (R09137, EC 1.3.1.32). Catalysed by maleylacetate reductase: KNJ79_17970, KNJ79_17980, KNJ79_21075.
  2,3,5-Trichloromaleylacetate => 2,4-Dichloro-3-oxoadipate. 2,3,5-Trichloromaleylacetate + 2 NADPH + 2 H+ <=> 2,4-Dichloro-3-oxoadipate + 2 NADP+ + Hydrochloric acid (R09138, EC 1.3.1.32). Catalysed by maleylacetate reductase: KNJ79_17970, KNJ79_17980, KNJ79_21075.

The pathway described above: Chlorocyclohexane and chlorobenzene degradation - Sphingopyxis indica
KEGG pathway sina00361
Class: Metabolism > Xenobiotics biodegradation and metabolism
